Organism: Meira miltonrushii. Proteins placed by automatic annotation (unreviewed entries).

Sub-pathway: AMP from IMP
Step 1 of 2: adenylosuccinate synthase (EC 6.3.4.4). Genes: FA14DRAFT_140534 (A0A316VKQ8)
  IMP + L-aspartate + GTP = N(6)-(1,2-dicarboxyethyl)-AMP + GDP + phosphate + 2 H(+) [RHEA:15753]
Step 2 of 2: adenylosuccinate lyase (EC 4.3.2.2). Genes: FA14DRAFT_161070 (A0A316VFH6)
  (2S)-2-[5-amino-1-(5-phospho-beta-D-ribosyl)imidazole-4-carboxamido]succinate = 5-amino-1-(5-phospho-beta-D-ribosyl)imidazole-4-carboxamide + fumarate [RHEA:23920]
  N(6)-(1,2-dicarboxyethyl)-AMP = fumarate + AMP [RHEA:16853]

Pathway: AMP biosynthesis via de novo pathway (purine metabolism) in Meira miltonrushii.
